EMBL GEMs Corynebacterium oculi NML 130210: genome-scale metabolic model of Corynebacterium oculi NML 130210
Built automatically with CarveMe from the RefSeq genome (Machado et al. 2018, PMID 30192979).

The model has 1062 reactions, 799 metabolites and 525 genes. Metabolites by compartment: cytosol 576, periplasm 118, extracellular space 105.
The model file names no subsystems; reactions are grouped by the subsystem or pathway that their identifiers have in BiGG, VMH, KEGG or MetaCyc, so a group may be only a fragment of its pathway.

Subsystems (reactions, genes):
- Exchange and demand reactions: 106, 0
- Cofactor and Prosthetic Group Biosynthesis: 92, 83
- Transport, Inner Membrane: 84, 31
- Nucleotide Salvage Pathway: 74, 35
- Transport: 60, 48
- Cell Envelope Biosynthesis: 57, 31
- Glycerophospholipid metabolism: 56, 12
- Alternate Carbon Metabolism: 42, 30
- Transport, extracellular: 39, 21
- Transport, Outer Membrane Porin: 34, 0
- Membrane Lipid Metabolism: 31, 5
- Inorganic Ion Transport and Metabolism: 24, 17
- Arginine and proline metabolism: 23, 18
- Purine and Pyrimidine Biosynthesis: 20, 20
- Tyrosine, Tryptophan, and Phenylalanine Metabolism: 20, 18
- Reactions with no subsystem: 15, 7
- Glycolysis / Gluconeogenesis: 15, 20
- Valine, leucine, and isoleucine metabolism: 14, 11
- Histidine metabolism: 14, 15
- Oxidative Phosphorylation: 14, 15
- Methionine Metabolism: 12, 11
- Threonine and Lysine Metabolism: 12, 15
- Folate Metabolism: 12, 10
- Citric Acid Cycle: 10, 9
- Glycine and Serine Metabolism: 9, 9
- Cysteine Metabolism: 8, 11
- Pentose phosphate pathway: 8, 7
- Transport, Outer Membrane: 7, 0
- Alanine and Aspartate Metabolism: 7, 6
- Redox Metabolism: 7, 5
- 4 hydroxyphenylacetate catabolism: 6, 3
- Lysine metabolism: 6, 4
- Anaplerotic Reactions: 6, 7
- Pyruvate metabolism: 5, 5
- Murein Recycling: 5, 2
- Nitrogen metabolism: 5, 4
- Purine metabolism: 4, 1
- Polyprenyl Metabolism: 4, 1
- Galactose metabolism: 4, 1
- NAD Metabolism: 4, 1
- Nucleotide Metabolism: 3, 3
- TCA cycle: 3, 4
- Fatty acid activation: 3, 3
- Fatty Acid Metabolism: 3, 0
- Glutamate metabolism: 3, 3
- Glyoxylate Metabolism: 3, 2
- Murein Biosynthesis: 3, 2
- Sulfur metabolism: 3, 2
- Amino Acid Metabolism: 3, 5
- PHAs Metabolism: 2, 1
- Tyrosine metabolism: 2, 2
- Butanoate metabolism: 2, 2
- Methylglyoxal Metabolism: 2, 1
- Glycine, serine and threonine metabolism: 2, 2
- Folate biosynthesis: 2, 1
- Riboflavin metabolism: 2, 2
- Carbohydrates and related molecules: 2, 1
- Vitamins and Cofactor Biosynthesis: 2, 2
- Biomass and maintenance functions: 2, 3
- Gluconeogenesis: 2, 1
- Respiration: 2, 1
- Cofactor Metabolism: 2, 2
- Aromatic Compounds Degradation, B Ketoadipate pathway: 1, 0
- Benzoate degradation: 1, 1
- Aminosugars metabolism: 1, 1
- Carbohydrate Metabolism: 1, 1
- Nucleotides and nucleic acids: 1, 0
- Thiamine metabolism: 1, 1
- IMP Biosynthesis: 1, 3
- Glycerolipid metabolism: 1, 1
- Ubiquinone Biosynthesis: 1, 1
- Alternate Carbon and Nitrogen source, Amines and Polyamines Metabolism: 1, 1
- Other Amino Acid Metabolism: 1, 1
- Putative Transporters: 1, 1
- Pyrimidine metabolism: 1, 1
- UTP/CTP de novo Synthesis: 1, 1
- Fatty Acid Degradation: 1, 2
- Respiratory chain: 1, 0
- Central Metabolism: 1, 3
- One carbon pool by folate: 1, 1
- Glyoxylate and dicarboxylate metabolism: 1, 1
- Glycine, serine, alanine, and threonine metabolism: 1, 1
- Energy Metabolism: 1, 0
- Channel-type facilitator: 1, 3
- Starch and sucrose metabolism: 1, 1
- Fructose and mannose metabolism: 1, 1
- Nicotinate and nicotinamide metabolism: 1, 1
- Other: 1, 0
- CoA Biosynthesis: 1, 1
- Nucleotides: 1, 2
- Alanine, aspartate and glutamate metabolism: 1, 0
- Oxidoreduction of electron transfer metabolites: 1, 1
- FUM transport: 1, 1
- Cofactor and Prosthetic Group Metabolism: 1, 3
- Tryptophan metabolism: 1, 2
- UREA CYCLE: 1, 7

Biomass reaction Biomass reaction: 0.000215957 10-Formyltetrahydrofolate + 0.497466 L-Alanine + 0.000215957 S-Adenosyl-L-methionine + 0.286451 L-Arginine + 0.233442 L-Asparagine + 0.233442 L-Aspartate + 52.4155 ATP + 0.00504062 Calcium + 0.00504062 Chloride + 0.000557809 Coenzyme A + 9.68419e-05 Co2+ + 0.129292 CTP + 0.000686609 Cu2+ + 0.0886878 L-Cysteine + 0.0253397 DATP + 0.0261638 DCTP + 0.0261638 DGTP + 0.0253397 DTTP + 0.000215957 Flavin adenine dinucleotide oxidized + 0.00650293 Fe2+ + 0.00756142 Fe3+ + 0.254849 L-Glutamine + 0.254849 L-Glutamate + 0.59329 Glycine + 0.208303 GTP + 47.0666 H2O + 0.0917461 L-Histidine + 0.281354 L-Isoleucine + 0.189029 Potassium + 0.436303 L-Leucine + 0.332324 L-Lysine + 0.148832 L-Methionine + 0.00840103 Magnesium + 0.000215957 5,10-Methylenetetrahydrofolate + 0.000669178 Mn2+ + 9.68419e-05 Menaquinol 8 + 0.00177318 Nicotinamide adenine dinucleotide + 0.000432883 Nicotinamide adenine dinucleotide phosphate + 0.179414 L-Phenylalanine + 0.214074 L-Proline + 0.000215957 Pyridoxal 5'-phosphate + 0.000215957 Riboflavin + 0.208977 L-Serine + 0.004201 Sulfate + 0.000215957 5,6,7,8-Tetrahydrofolate + 0.000215957 Thiamine diphosphate + 0.245675 L-Threonine + 0.0550478 L-Tryptophan + 0.133541 L-Tyrosine + 0.0968419 Undecaprenyl-diphospho-N-acetylmuramoyl-(N-acetylglucosamine)-L-ala-D-glu-meso-2,6-diaminopimeloyl-D-ala-D-ala + 0.139553 UTP + 0.409798 L-Valine + 0.000330231 Zinc => 52.2462 ADP + 52.2462 H+ + 52.242 Phosphate + 0.749462 Diphosphate